Sulfur relay system - Microbacterium oxydans
KEGG pathway moy04122
Organism: Microbacterium oxydans (Prokaryotes > Bacteria > Actinomycetota > Microbacterium)
The steps and any description are KEGG's general ones. This genome's genes are matched to them by orthology.
Class: Genetic Information Processing > Folding, sorting and degradation

Ubiquitin and ubiquitin-like proteins (Ubls) are signalling messengers that control many cellular functions, such as cell proliferation, apoptosis, and DNA repair. It is suggested that Ub-protein modification evolved from prokaryotic sulfurtransfer systems. Molybdenum cofactor (Moco) and thiamin are sulfur-containing cofactors whose biosynthesis includes a key sulfur transfer step that uses unique sulfur carrier proteins, MoaD and ThiS. Ubiquitin, MoaD, and ThiS are all structurally related proteins whose C-termini are activated through adenylation by homologous E1-like enzymes. s2T biosynthesis may share similar chemistry with Moco and thiamin synthesis. In Saccharomyces cerevisiae, Urm1 and Uba4 function as part of a ubl protein conjugation system, though they have sequence homology to bacterial sulfur-transfer enzymes and the ability to function in sulfur transfer.

Interactions and regulation (reference wiring, genes placed by orthology)
  Key: -> activation, -| inhibition, => induced expression, =| repressed expression, --- binding, -+- dissociation, ..> indirect effect, -/- lost interaction, ... state change.
  iscS_1/iscS_2 -> sseA/sseB
  CVS54_00465 [moaD] --- moeZ_1
  CVS54_00465 [moaD] -> moaE2_1
  iscS_1/iscS_2 -> moeZ_1

Genes
  iscS_1 (CVS54_01986): IscS-like cysteine desulfurase [K04487; EC 2.8.1.7]
  iscS_2 (CVS54_02491): Cysteine desulfurase IscS [K04487; EC 2.8.1.7]
  sseA (CVS54_01798): Putative thiosulfate sulfurtransferase SseA [K01011; EC 2.8.1.1, 2.8.1.2]
  sseB (CVS54_03606): Putative thiosulfate sulfurtransferase SseB [K01011; EC 2.8.1.1, 2.8.1.2]
  mnmA (CVS54_01985): tRNA-specific 2-thiouridylase MnmA [K00566; EC 2.8.1.13]
  moaE2_1 (CVS54_00464): Molybdopterin synthase catalytic subunit 2 [K03635; EC 2.8.1.12]
  moaA (CVS54_00474): GTP 3',8-cyclase [K03639; EC 4.1.99.22]
  CVS54_00465: hypothetical protein [K03636]
  moeZ_1 (CVS54_00468): putative adenylyltransferase/sulfurtransferase MoeZ [K21147; EC 2.7.7.80, 2.7.7.-, 2.8.1.11, 2.8.1.-]
  moaC2 (CVS54_00466): Cyclic pyranopterin monophosphate synthase 2 [K03637; EC 4.6.1.17]
